O-Antigen nucleotide sugar biosynthesis - Gimesia maris
KEGG pathway gmr00541
Organism: Gimesia maris (Prokaryotes > Bacteria > Planctomycetota > Gimesia)
Derived from the reference map by orthology, which does not show that the pathway is active here.
Class: Metabolism > Glycan biosynthesis and metabolism

## dTDP-L-Rha biosynthesis, Glc-1P => dTDP-L-Rha (module M00793, complete in this genome)
1. D-Glucose 1-phosphate => dTDP-glucose. dTTP + D-Glucose 1-phosphate <=> Diphosphate + dTDP-glucose (R02328, EC 2.7.7.24). Catalysed by glucose-1-phosphate thymidylyltransferase: rmlA1 (GmarT_46560).
2. dTDP-glucose => dTDP-4-oxo-6-deoxy-D-glucose. dTDP-glucose <=> dTDP-4-oxo-6-deoxy-D-glucose + H2O (R06513, EC 4.2.1.46). Catalysed by dTDP-glucose 4,6-dehydratase: rfbB_2 (GmarT_24920).
3. dTDP-4-oxo-6-deoxy-D-glucose <=> dTDP-4-dehydro-beta-L-rhamnose (R06514, EC 5.1.3.13). Catalysed by dTDP-4-dehydrorhamnose 3,5-epimerase: rmlC (GmarT_37100).
4. dTDP-4-dehydro-beta-L-rhamnose => dTDP-L-rhamnose. dTDP-L-rhamnose + NADP+ <=> dTDP-4-dehydro-beta-L-rhamnose + NADPH + H+ (R02777, EC 1.1.1.133). Catalysed by dTDP-4-dehydrorhamnose reductase: GmarT_50770, rmlD (GmarT_51360).

## ADP-LDmanHep biosynthesis, sedoheptulose-7P => ADP-LDmanHep (module M00064, partly present)
1. Sedoheptulose 7-phosphate <=> D-glycero-beta-D-manno-Heptose 7-phosphate (R05645, EC 5.3.1.28). Catalysed by D-sedoheptulose 7-phosphate isomerase: gmhA (GmarT_10790).
2. D-glycero-beta-D-manno-Heptose 7-phosphate => D-glycero-beta-D-manno-Heptose 1,7-bisphosphate. ATP + D-glycero-beta-D-manno-Heptose 7-phosphate <=> ADP + D-glycero-beta-D-manno-Heptose 1,7-bisphosphate (R05646, EC 2.7.1.167). Catalysed by D-beta-D-heptose 7-phosphate kinase / D-beta-D-heptose 1-phosphate adenosyltransferase: hldE (GmarT_06480).
3. D-glycero-beta-D-manno-Heptose 1,7-bisphosphate => D-glycero-beta-D-manno-Heptose 1-phosphate. D-glycero-beta-D-manno-Heptose 1,7-bisphosphate + H2O <=> D-glycero-beta-D-manno-Heptose 1-phosphate + Orthophosphate (R05647, EC 3.1.3.82). Catalysed by D-glycero-D-manno-heptose 1,7-bisphosphate phosphatase: gmhB (GmarT_10780).
4. D-glycero-beta-D-manno-Heptose 1-phosphate => ADP-D-glycero-beta-D-manno-heptose. ATP + D-glycero-beta-D-manno-Heptose 1-phosphate <=> Diphosphate + ADP-D-glycero-beta-D-manno-heptose (R05644, EC 2.7.7.70). Catalysed by D-beta-D-heptose 7-phosphate kinase / D-beta-D-heptose 1-phosphate adenosyltransferase: hldE.
5. ADP-D-glycero-beta-D-manno-heptose => ADP-L-glycero-beta-D-manno-heptose. Reaction R05176. No gene is listed for this step.

## CMP-KDO biosynthesis, ribulose-5P => CMP-KDO (module M00063, partly present)
1. D-Ribulose 5-phosphate <=> D-Arabinose 5-phosphate. D-Arabinose 5-phosphate <=> D-Ribulose 5-phosphate (R01530, EC 5.3.1.13). Catalysed by arabinose-5-phosphate isomerase: kdsD_1 (GmarT_01670).
2. D-Arabinose 5-phosphate => 3-Deoxy-D-manno-octulosonate 8-phosphate. 3-Deoxy-D-manno-octulosonate 8-phosphate + Orthophosphate <=> Phosphoenolpyruvate + D-Arabinose 5-phosphate + H2O (R03254, EC 2.5.1.55). Catalysed by 2-dehydro-3-deoxyphosphooctonate aldolase (KDO 8-P synthase): kdsA (GmarT_49470).
3. 3-Deoxy-D-manno-octulosonate 8-phosphate => 3-Deoxy-D-manno-octulosonate. Reaction R03350. No gene is listed for this step.
4. 3-Deoxy-D-manno-octulosonate => CMP-3-deoxy-D-manno-octulosonate. CTP + 3-Deoxy-D-manno-octulosonate <=> Diphosphate + CMP-3-deoxy-D-manno-octulosonate (R03351, EC 2.7.7.38). Catalysed by 3-deoxy-manno-octulosonate cytidylyltransferase (CMP-KDO synthetase): kpsU (GmarT_35200).

## UDP-GalNAcA biosynthesis, UDP-GlcNAc => UDP-GalNAcA (module M01036, partly present)
1. UDP-N-acetyl-alpha-D-glucosamine => UDP-N-acetyl-2-amino-2-deoxy-D-glucuronate. UDP-N-acetyl-alpha-D-glucosamine + 2 NAD+ + H2O <=> UDP-N-acetyl-2-amino-2-deoxy-D-glucuronate + 2 NADH + 2 H+ (R00421, EC 1.1.1.136). Catalysed by UDP-N-acetyl-D-glucosamine dehydrogenase: wbpA (GmarT_06320).
2. UDP-N-acetyl-2-amino-2-deoxy-D-glucuronate <=> UDP-N-acetyl-D-galactosaminuronic acid (R08706, EC 5.1.3.45). Catalysed by UDP-N-acetylglucosamine/UDP-N-acetyl-alpha-D-glucosaminouronate 4-epimerase: GmarT_43720.
3. From the substrate of step 1: UDP-N-acetyl-alpha-D-glucosamine <=> UDP-N-acetyl-D-galactosamine (R00418, EC 5.1.3.7). Catalysed by UDP-N-acetylglucosamine/UDP-N-acetyl-alpha-D-glucosaminouronate 4-epimerase: GmarT_43720.
4. UDP-N-acetyl-D-galactosamine => UDP-N-acetyl-D-galactosaminuronic acid. Reaction R06894. No gene is listed for this step.

## GDP-DDmanHep biosynthesis, sedoheptulose-7P => GDP-DDmanHep (module M01028, partly present)
1. Sedoheptulose 7-phosphate <=> D-glycero-alpha-D-manno-Heptose 7-phosphate (R09769, EC 5.3.1.28). Catalysed by D-sedoheptulose 7-phosphate isomerase: gmhA.
2. D-glycero-alpha-D-manno-Heptose 7-phosphate => D-glycero-alpha-D-manno-Heptose 1,7-bisphosphate. Reaction R09770. No gene is listed for this step.
3. D-glycero-alpha-D-manno-Heptose 1,7-bisphosphate => D-glycero-alpha-D-manno-Heptose 1-phosphate. D-glycero-alpha-D-manno-Heptose 1,7-bisphosphate + H2O <=> D-glycero-alpha-D-manno-Heptose 1-phosphate + Orthophosphate (R09771, EC 3.1.3.83). Catalysed by D-glycero-D-manno-heptose 1,7-bisphosphate phosphatase: gmhB.
4. D-glycero-alpha-D-manno-Heptose 1-phosphate => GDP-D-glycero-alpha-D-manno-heptose. Reaction R09772. No gene is listed for this step.

## Further reactions
- UDP-glucose => UDP-glucuronate. UDP-glucose + H2O + 2 NAD+ <=> UDP-glucuronate + 2 NADH + 2 H+ (R00286, EC 1.1.1.22). Catalysed by UDPglucose 6-dehydrogenase: tuaD (GmarT_24910).
- CDP-3,6-dideoxy-D-glucose <=> CDP-3,6-dideoxy-D-mannose (R04266, EC 5.1.3.10). Catalysed by CDP-paratose 2-epimerase: rfbE_1 (GmarT_46430), rfbE_2 (GmarT_46450).
- UDP-N-acetyl-2-amino-2-deoxy-D-glucuronate => UDP-2-acetamido-2-deoxy-alpha-D-ribo-hex-3-uluronate. UDP-N-acetyl-2-amino-2-deoxy-D-glucuronate + NAD+ <=> UDP-2-acetamido-2-deoxy-alpha-D-ribo-hex-3-uluronate + NADH + H+ (R10140, EC 1.1.1.335). Catalysed by UDP-N-acetyl-2-amino-2-deoxyglucuronate dehydrogenase: afr_1 (GmarT_05450).
- dTDP-4-oxo-6-deoxy-D-glucose => dTDP-4-amino-4,6-dideoxy-D-galactose. dTDP-4-amino-4,6-dideoxy-D-galactose + 2-Oxoglutarate <=> dTDP-4-oxo-6-deoxy-D-glucose + L-Glutamate (R04438, EC 2.6.1.59). Catalysed by dTDP-4-amino-4,6-dideoxygalactose transaminase: rffA (GmarT_32940).
- GDP-mannose => GDP-4-dehydro-6-deoxy-D-mannose. GDP-mannose <=> GDP-4-dehydro-6-deoxy-D-mannose + H2O (R00888, EC 4.2.1.47). Catalysed by GDPmannose 4,6-dehydratase: gmd (GmarT_31450).
- 2,4-Diacetamido-2,4,6-trideoxy-D-mannopyranose => N,N'-Diacetyllegionaminate. 2,4-Diacetamido-2,4,6-trideoxy-D-mannopyranose + Phosphoenolpyruvate + H2O <=> N,N'-Diacetyllegionaminate + Orthophosphate (R10304, EC 2.5.1.101). Catalysed by N,N'-diacetyllegionaminate synthase: legI (GmarT_17240).
- D-Mannose 1-phosphate <=> GDP-mannose. GTP + D-Mannose 1-phosphate <=> Diphosphate + GDP-mannose (R00885, EC 2.7.7.13). Catalysed by mannose-1-phosphate guanylyltransferase: manC (GmarT_36060).
- N-Acetyl-alpha-D-glucosamine 1-phosphate => UDP-N-acetyl-alpha-D-glucosamine. UTP + N-Acetyl-alpha-D-glucosamine 1-phosphate <=> Diphosphate + UDP-N-acetyl-alpha-D-glucosamine (R00416, EC 2.7.7.23). Catalysed by UDP-N-acetylglucosamine/UDP-N-acetylgalactosamine diphosphorylase: GmarT_36050; UDP-N-acetylglucosamine pyrophosphorylase: glmU (GmarT_43390).

## Modules complete in this genome
- dTDP-L-Rha biosynthesis, Glc-1P => dTDP-L-Rha (M00793)
